A KEGG organism pathway
Organism: Silicimonas algicola (Prokaryotes > Bacteria > Alphaproteobacteria > Silicimonas)
Projected from a reference pathway through KEGG orthologs, so not all of it need apply to this organism.

Reactions
* 2,5-Dichloro-carboxymethylenebut-2-en-4-olide => 2,5-Dichloro-4-oxohex-2-enedioate. 2,5-Dichloro-carboxymethylenebut-2-en-4-olide + H2O <=> 2,5-Dichloro-4-oxohex-2-enedioate (R06835, EC 3.1.1.45). Catalysed by carboxymethylenebutenolidase: EF888_04345.
* Chloroacetic acid => Glycolate. Chloroacetic acid + H2O <=> Glycolate + Hydrochloric acid (R05287, EC 3.8.1.2, 3.8.1.3). Catalysed by 2-haloacid dehalogenase: EF888_17635; haloacetate dehalogenase: EF888_08350.
* cis-2-Chloro-4-carboxymethylenebut-2-en-1,4-olide => 2-Chloromaleylacetate. cis-2-Chloro-4-carboxymethylenebut-2-en-1,4-olide + H2O <=> 2-Chloromaleylacetate (R05511, EC 3.1.1.45). Catalysed by carboxymethylenebutenolidase: EF888_04345.
* trans-4-Carboxymethylenebut-2-en-4-olide => 2-Maleylacetate. trans-4-Carboxymethylenebut-2-en-4-olide + H2O <=> 2-Maleylacetate (R06838, EC 3.1.1.45). Catalysed by carboxymethylenebutenolidase: EF888_04345.
* cis-4-Carboxymethylenebut-2-en-4-olide => 2-Maleylacetate. cis-4-Carboxymethylenebut-2-en-4-olide + H2O <=> 2-Maleylacetate (R03893, EC 3.1.1.45). Catalysed by carboxymethylenebutenolidase: EF888_04345.
* Protoanemonin => cis-Acetylacrylate. Protoanemonin + H2O <=> cis-Acetylacrylate (R05510, EC 3.1.1.45). Catalysed by carboxymethylenebutenolidase: EF888_04345.
* 4-Chlorocatechol => 5-Chloro-2-hydroxymuconic semialdehyde. 4-Chlorocatechol + Oxygen <=> 5-Chloro-2-hydroxymuconic semialdehyde (R05406, EC 1.13.11.2). Catalysed by catechol 2,3-dioxygenase: EF888_16910, EF888_18345.
* 2,3,5-Trichlorodienelactone => 2,3,5-Trichloromaleylacetate. 2,3,5-Trichlorodienelactone + H2O <=> 2,3,5-Trichloromaleylacetate (R09136, EC 3.1.1.45). Catalysed by carboxymethylenebutenolidase: EF888_04345.

The pathway described above: Chlorocyclohexane and chlorobenzene degradation - Silicimonas algicola
KEGG pathway salo00361
Class: Metabolism > Xenobiotics biodegradation and metabolism
